Oxidative phosphorylation - Rhodococcus pseudokoreensis
KEGG pathway rpsk00190
Organism: Rhodococcus pseudokoreensis (Prokaryotes > Bacteria > Actinomycetota > Rhodococcus)
Projected from a reference pathway through KEGG orthologs, so not all of it need apply to this organism.
Class: Metabolism > Energy metabolism

## Reactions
* Succinate + Quinone => Fumarate + Hydroquinone. Quinone + Succinate <=> Hydroquinone + Fumarate (R02164, EC 1.3.5.1). Catalysed by succinate dehydrogenase flavoprotein subunit: JWS13_09930, JWS13_40970; succinate dehydrogenase iron-sulfur subunit: JWS13_00640, JWS13_09935, JWS13_40975; succinate dehydrogenase cytochrome b subunit: sdhC (JWS13_09920); succinate dehydrogenase membrane anchor subunit: JWS13_09925.
* Ubiquinone + NADH + H+ => Ubiquinol + NAD+. Ubiquinone + NADH + H+ + 4 H+ <=> Ubiquinol + NAD+ + 4 H+ (R11945, EC 7.1.1.2). Catalysed by NADH-quinone oxidoreductase subunit A: JWS13_11635; NADH-quinone oxidoreductase subunit B: JWS13_11630; NADH-quinone oxidoreductase subunit C: JWS13_11625; NADH-quinone oxidoreductase subunit D: JWS13_11620; NADH-quinone oxidoreductase subunit E: nuoE (JWS13_11615); NADH-quinone oxidoreductase subunit F: nuoF (JWS13_11610); NADH-quinone oxidoreductase subunit G: JWS13_11605; NADH-quinone oxidoreductase subunit H: nuoH (JWS13_11600); NADH-quinone oxidoreductase subunit I: nuoI (JWS13_11595); NADH-quinone oxidoreductase subunit J: JWS13_11590; NADH-quinone oxidoreductase subunit K: nuoK (JWS13_11585); NADH-quinone oxidoreductase subunit L: nuoL (JWS13_11580); NADH-quinone oxidoreductase subunit M: JWS13_11575; NADH-quinone oxidoreductase subunit N: nuoN (JWS13_11570).

## Other genes on the map
* JWS13_04100: NAD(P)/FAD-dependent oxidoreductase [K03885; EC 1.6.5.9]
* JWS13_06185: NAD(P)/FAD-dependent oxidoreductase [K03885; EC 1.6.5.9]
* JWS13_06255: NAD(P)/FAD-dependent oxidoreductase [K03885; EC 1.6.5.9]
* JWS13_13760: NAD(P)/FAD-dependent oxidoreductase [K03885; EC 1.6.5.9]
* JWS13_20590: NAD(P)/FAD-dependent oxidoreductase [K03885; EC 1.6.5.9]
* JWS13_27865: FAD-dependent oxidoreductase [K03885; EC 1.6.5.9]
* JWS13_39445: NAD(P)/FAD-dependent oxidoreductase [K03885; EC 1.6.5.9]
* JWS13_44790: NAD(P)/FAD-dependent oxidoreductase [K03885; EC 1.6.5.9]
* JWS13_40550: ubiquinol-cytochrome c reductase iron-sulfur subunit [K03890; EC 7.1.1.8]
* JWS13_40545: cytochrome bc complex cytochrome b subunit [K03891; EC 7.1.1.8]
* JWS13_40555: c-type cytochrome [K03889; EC 7.1.1.8]
* JWS13_06575: protoheme IX farnesyltransferase [K02257; EC 2.5.1.141]
* JWS13_40530: cytochrome c oxidase subunit 4 [K27109; EC 7.1.1.9]
* JWS13_03115: heme-copper oxidase subunit III [K02276; EC 7.1.1.9]
* JWS13_40560: heme-copper oxidase subunit III [K02276; EC 7.1.1.9]
* ctaD (JWS13_00540): cytochrome c oxidase subunit I [K02274; EC 7.1.1.9]
* ctaD (JWS13_02920): cytochrome c oxidase subunit I [K02274; EC 7.1.1.9]
* ctaD (JWS13_03030): cytochrome c oxidase subunit I [K02274; EC 7.1.1.9]
* ctaD (JWS13_08950): cytochrome c oxidase subunit I [K02274; EC 7.1.1.9]
* ctaD (JWS13_21945): cytochrome c oxidase subunit I [K02274; EC 7.1.1.9]
* JWS13_40525: cytochrome c oxidase subunit II [K02275; EC 7.1.1.9]
* JWS13_02855: COX15/CtaA family protein [K02259; EC 1.17.99.9]
* JWS13_06560: heme A synthase [K02259; EC 1.17.99.9]
* JWS13_17805: cytochrome ubiquinol oxidase subunit I [K00425; EC 7.1.1.7]
* cydB (JWS13_17800): cytochrome d ubiquinol oxidase subunit II [K00426; EC 7.1.1.7]
* JWS13_38580: F0F1 ATP synthase subunit alpha [K02111; EC 7.1.2.2, 7.2.2.1]
* atpD (JWS13_38590): F0F1 ATP synthase subunit beta [K02112; EC 7.1.2.2, 7.2.2.1]
* JWS13_38585: F0F1 ATP synthase subunit gamma [K02115]
* JWS13_38575: F0F1 ATP synthase subunit delta [K02113]
* JWS13_38595: F0F1 ATP synthase subunit epsilon [K02114]
* atpB (JWS13_38560): F0F1 ATP synthase subunit A [K02108]
* JWS13_38570: F0F1 ATP synthase subunit B [K02109]
* JWS13_38565: ATP synthase F0 subunit C [K02110]
* JWS13_21150: inorganic diphosphatase [K01507; EC 3.6.1.1]
* JWS13_08665: RNA degradosome polyphosphate kinase [K00937; EC 2.7.4.1]
* ppk2 (JWS13_24655): polyphosphate kinase 2 [K22468; EC 2.7.4.34]
* ppk2 (JWS13_37685): polyphosphate kinase 2 [K22468; EC 2.7.4.34]

## Modules complete in this genome
* NADH:quinone oxidoreductase, prokaryotes (M00144)
* Succinate dehydrogenase, prokaryotes (M00149)
* Cytochrome bc1 complex respiratory unit (M00151)
* Cytochrome c oxidase, prokaryotes (M00155)
* F-type ATPase, prokaryotes and chloroplasts (M00157)
